Glutathione biosynthesis in Teichococcus aestuarii

Class: Sulfur metabolism. Proteins placed by automatic annotation (unreviewed entries).

Sub-pathway: glutathione from L-cysteine and L-glutamate
Step 2 of 2: glutathione synthase (EC 6.3.2.3). Genes: gshB (CR165_00990, A0A2U1VAD6)
  gamma-L-glutamyl-L-cysteine + glycine + ATP = glutathione + ADP + phosphate + H(+) [RHEA:13557]
